Oxidative phosphorylation in Mycobacterium sinensis

Class: Energy metabolism. Proteins placed by automatic annotation (unreviewed entries).

Member: cytochrome-c oxidase (EC 7.1.1.9). Genes: ctaD (JDM601_1170, F5YVB7), ctaD (JDM601_2771, F5YZA7)
  4 Fe(II)-[cytochrome c] + O2 + 8 H(+)(in) = 4 Fe(III)-[cytochrome c] + 2 H2O + 4 H(+)(out) [RHEA:11436]
